L-lysine biosynthesis via AAA pathway in Aspergillus hiratsukae

Class: Amino-acid biosynthesis. Proteins placed by automatic annotation (unreviewed entries).

Sub-pathway: L-alpha-aminoadipate from 2-oxoglutarate
Step 1 of 5: homocitrate synthase (EC 2.3.3.14). Genes: CNMCM5793_006855 (A0A8H6P649)
  acetyl-CoA + 2-oxoglutarate + H2O = (2R)-homocitrate + CoA + H(+) [RHEA:12929]
Step 3 of 5: homoaconitate hydratase (EC 4.2.1.36). Genes: CNMCM5793_008040 (A0A8H6UBZ8)
  (2R,3S)-homoisocitrate = cis-homoaconitate + H2O [RHEA:15485]

Sub-pathway: L-lysine from L-alpha-aminoadipate (fungal route)
Step 1 of 3: L-aminoadipate-semialdehyde dehydrogenase (EC 1.2.1.31); L-2-aminoadipate reductase (EC 1.2.1.95). Genes: CNMCM5793_006929 (A0A8H6UBA7)
  (S)-2-amino-6-oxohexanoate + NAD(+) + H2O = L-2-aminoadipate + NADH + 2 H(+) [RHEA:12308]
  (S)-2-amino-6-oxohexanoate + NADP(+) + H2O = L-2-aminoadipate + NADPH + 2 H(+) [RHEA:12304]
  (S)-2-amino-6-oxohexanoate + AMP + diphosphate + NADP(+) = L-2-aminoadipate + NADPH + ATP + H(+) [RHEA:46936]
Step 3 of 3: saccharopine dehydrogenase (NAD(+), L-lysine-forming) (EC 1.5.1.7). Genes: CNMCM5793_006033 (A0A8H6UJW8)
  L-saccharopine + NAD(+) + H2O = L-lysine + 2-oxoglutarate + NADH + H(+) [RHEA:12440]
